Fatty acid biosynthesis in Burkholderia plantarii

Class: Lipid metabolism. Proteins placed by automatic annotation (unreviewed entries).

Member: enoyl-[acyl-carrier-protein] reductase (NADH) (EC 1.3.1.9); trans-2-enoyl-CoA reductase (NAD(+)) (EC 1.3.1.44). Genes: fabV (BGL_2c26670, A0A0B6SER3)
  a 2,3-saturated acyl-[ACP] + NAD(+) = a (2E)-enoyl-[ACP] + NADH + H(+) [RHEA:10240]
  a 2,3-saturated acyl-CoA + NAD(+) = a (2E)-enoyl-CoA + NADH + H(+) [RHEA:18177]
Member: beta-ketoacyl-[acyl-carrier-protein] synthase III (EC 2.3.1.180). Genes: fabH3 (BGL_1c09880, A0A0B6RWT8)
  malonyl-[ACP] + acetyl-CoA + H(+) = 3-oxobutanoyl-[ACP] + CO2 + CoA [RHEA:12080]
Member: 3-oxoacyl-[acyl-carrier-protein] reductase (EC 1.1.1.100). Genes: fabG1 (BGL_1c09900, A0A0B6RJL5), fabG4 (BGL_1c19530, A0A0B6RMC5)
  a (3R)-hydroxyacyl-[ACP] + NADP(+) = a 3-oxoacyl-[ACP] + NADPH + H(+) [RHEA:17397]
Member: beta-ketoacyl-[acyl-carrier-protein] synthase I (EC 2.3.1.41); beta-ketoacyl-[acyl-carrier-protein] synthase II (EC 2.3.1.179). Genes: fabF1 (BGL_1c09920, A0A0B6RTM7)
  a fatty acyl-[ACP] + malonyl-[ACP] + H(+) = a 3-oxoacyl-[ACP] + holo-[ACP] + CO2 [RHEA:22836]
  (9Z)-hexadecenoyl-[ACP] + malonyl-[ACP] + H(+) = 3-oxo-(11Z)-octadecenoyl-[ACP] + holo-[ACP] + CO2 [RHEA:55040]
Other members. Genes: accB (BGL_1c04920, A0A0B6RNT1), acpP (BGL_1c09910, A0A0B6RQ74), acpP (BGL_1c12870, A0A0B6RUI4)
